# Arrb1
Organism: Rattus norvegicus (translated from human by orthology)
Modification: phosphorylation
Evidence: text mining, prediction, high-throughput screens or automatic expansion of pathway diagrams; not curated as such by hand; the effect may be indirect

Proteins and sites reported downstream:
- Rela: Ser535 [REACH; PMID 34380537]